Lysine metabolism in Rhizobium gallicum bv gallicum R602
Subsystem of EMBL GEMs Rhizobium gallicum bv gallicum R602, a genome-scale metabolic model of Rhizobium gallicum bv gallicum R602. It holds 16 reactions and 11 genes.
The model file names no subsystems; reactions are grouped by the subsystem or pathway that their identifiers have in BiGG, VMH, KEGG or MetaCyc, so a group may be only a fragment of its pathway.

reaction | equation | compartment | EC | gene rule | PMID
Lysine oxygenase | L-Lysine + O2 → CO2 + H+ + H2O + 5-Aminopentanamide | cytosol | 1.13.12.2 | - | -
APENTAMAH | H2O + 5-Aminopentanamide → 5-Aminopentanoate + Ammonia | cytosol | 3.5.1.30 | WP_040114745.1 | -
5-aminopentanoate:2-oxoglutarate aminotransferase | 2-Oxoglutarate + 5-Aminopentanoate ⇌ L-Glutamate + 5-Oxopentanoate | cytosol | 2.6.1.48 | - | -
2 aminoadipate transaminase | L-Glutamate + 2 Oxoadipate ⇌ 2-Oxoglutarate + L 2 Aminoadipate | cytosol | 2.6.1.39 | - | -
D Lysine2 oxoglutarate aminotransferase | 2-Oxoglutarate + D-Lysine ⇌ D-Glutamate + 6-Amino-2-oxohexanoate | cytosol | - | - | -
PPD2CSPp spontaneous cyclization reaction | 6-Amino-2-oxohexanoate ⇌ H2O + Delta1-Piperideine-2-carboxylate | cytosol | - | - | -
L PipecolateNADP 2 oxidoreductase | H+ + Nicotinamide adenine dinucleotide phosphate - reduced + Delta1-Piperideine-2-carboxylate → Nicotinamide adenine dinucleotide phosphate + L-Pipecolate | cytosol | 1.5.1.21 | WP_039846431.1 | -
L Pipecolateoxygen 1 6 oxidoreductase | O2 + L-Pipecolate → H+ + Hydrogen peroxide + 2,3,4,5-Tetrahydropyridine-2-carboxylate | cytosol | 1.5.3.7 | WP_039846433.1 | -
AAPSAS | H+ + H2O + 2,3,4,5-Tetrahydropyridine-2-carboxylate ⇌ L 2 Aminoadipate 6 semialdehyde | cytosol | 1.2.1.31, 1.4.1.18 | - | -
L-aminoadipate-semialdehyde dehydrogenase (NADH) | H2O + Nicotinamide adenine dinucleotide + L 2 Aminoadipate 6 semialdehyde → 2 H+ + Nicotinamide adenine dinucleotide - reduced + L 2 Aminoadipate | cytosol | 1.2.1.31 | WP_039846432.1 | -
Glutarate-semialdehyde:NAD+ oxidoreductase | H2O + Nicotinamide adenine dinucleotide + 5-Oxopentanoate → 2 H+ + Nicotinamide adenine dinucleotide - reduced + Glutarate | cytosol | 1.2.1.20 | WP_018900054.1 or WP_039845385.1 or WP_040113959.1 | -
Glutaryl-CoA synthetase | ATP + Coenzyme A + Glutarate → ADP + Phosphate + Glutaryl-CoA | cytosol | 6.2.1.6 | WP_039846354.1 | -
Glutaryl-CoA dehydrogenase (citosol) | Flavin adenine dinucleotide oxidized + H+ + Glutaryl-CoA → Crotonoyl-CoA + CO2 + Flavin adenine dinucleotide reduced | cytosol | 1.3.99.7 | WP_040115344.1 | -
Lysine racemase | L-Lysine ⇌ D-Lysine | cytosol | 5.1.1.9 | - | -
2 Oxoadipatelipoamde 2 oxidoreductase decarboxylating and acceptor succinylating | H+ + 2 Oxoadipate + Lipoamide → CO2 + S-Glutaryldihydrolipoamide | cytosol | 1.2.4.2 | WP_039846352.1 | -
Glutaryl CoAdihydrolipoamide S succinyltransferase | Coenzyme A + S-Glutaryldihydrolipoamide → Dihydrolipoamide + Glutaryl-CoA | cytosol | 2.3.1.61 | WP_039847028.1 | -

Genes: WP_039846431.1, WP_039846432.1, WP_040114745.1, WP_039846354.1, WP_039847028.1, WP_040115344.1, WP_039846433.1, WP_039846352.1, WP_018900054.1, WP_039845385.1, WP_040113959.1